Target: Pcgf3
Organism: Rattus norvegicus (translated from human by orthology)
Identifier: F7EV63

Regulation collected from pathway and interaction resources:
1. A0A0G2JSI8 regulates transcription of Pcgf3 [HTRIdb; PMID 20610535]
2. E2f4 regulates transcription of Pcgf3 [HTRIdb; PMID 17531812]
3. Foxp3 regulates transcription of Pcgf3 [HTRIdb; PMID 20554955]
4. Binding partners, no direction known: Bcorl1 [BioGRID, HINT, Lit-BM-17; PMID 27568929, 23523425, 22325352, 27705803]; Cbx7 [HINT, IntAct; PMID 21282530, 33961781]; D4A2J9 [HINT, Lit-BM-17; PMID 23523425, 27705803]; Ring1 [HuRI, IntAct, Lit-BM-17; PMID 22493164, 22325352, 27705803]; Rnf2 [HINT, HuRI, InnateDB, IntAct, Lit-BM-17; PMID 26151332, 24457600, 22493164, 22325352, 27705803]